D-ribose degradation in Brevundimonas subvibrioides ATCC 15264

Class: Carbohydrate metabolism. Proteins placed by automatic annotation (unreviewed entries).

Sub-pathway: D-ribose 5-phosphate from beta-D-ribopyranose
Step 2 of 2: ribokinase (EC 2.7.1.15). Genes: rbsK (Bresu_3198, D9QFI9)
  D-ribose + ATP = D-ribose 5-phosphate + ADP + H(+) [RHEA:13697]
